Organism: Spirodela polyrhiza
Source: MapMan bin assignment (PLAZA 5.0)

Genes assigned to this bin (1):
- Spipo14G0017700

MapMan bin: Coenzyme metabolism > iron-sulfur cluster assembly machinery > mitochondrial ISC system > assembly phase > adrenodoxin oxidoreductase
Identifier: 7.11.2.1.6
Parent bin: Coenzyme metabolism > iron-sulfur cluster assembly machinery > mitochondrial ISC system > assembly phase
